S-adenosyl-L-methionine biosynthesis in Pediococcus cellicola

Class: Amino-acid biosynthesis. Proteins placed by automatic annotation (unreviewed entries).

Sub-pathway: S-adenosyl-L-methionine from L-methionine
Step 1 of 1: methionine adenosyltransferase (EC 2.5.1.6). Genes: metK (IV80_GL000350, A0A0R2ISP6)
  L-methionine + ATP + H2O = S-adenosyl-L-methionine + phosphate + diphosphate [RHEA:21080]
